Organism: Sitophilus oryzae. Proteins placed by automatic annotation (unreviewed entries).

Member: diphosphomevalonate decarboxylase (EC 4.1.1.33). Genes: LOC115887477 (A0A6J2YFQ2)
  (R)-5-diphosphomevalonate + ATP = isopentenyl diphosphate + ADP + CO2 + phosphate [RHEA:23732]

Pathway: cholesterol biosynthesis (steroid biosynthesis) in Sitophilus oryzae.
